MapMan bin: Protein homeostasis > proteolysis > serine-type peptidase activities > S49-class plastidial protease (SppA)
Species: Chenopodium quinoa
Database: MapMan bin assignment (PLAZA 5.0)
Identifier: 19.4.2.5
Parent bin: Protein homeostasis > proteolysis > serine-type peptidase activities

Genes assigned to this bin (3):
- LOC110730645 (serine protease SPPA, chloroplastic-like)
- AUR62032156
- AUR62036912
